# Cell wall organisation > cell wall proteins > hydroxyproline-rich glycoprotein activities > proline-rich protein activities > glycoprotein

Organism: Helianthus annuus
Source: MapMan bin assignment (PLAZA 5.0)

Genes assigned to this bin (3):
- HanXRQChr01g0000961
- HanXRQChr01g0000971
- HanXRQChr04g0105451

Identifier: 21.4.1.2.1
Parent bin: Cell wall organisation > cell wall proteins > hydroxyproline-rich glycoprotein activities > proline-rich protein activities
